A KEGG organism pathway
Organism: Marinobacter metalliresistant (Prokaryotes > Bacteria > other Gammaproteobacteria > Marinobacter)
Derived from the reference map by orthology, which does not show that the pathway is active here.

## Reactions
  O-1-Alk-1-enyl-2-acyl-sn-glycero-3-phosphoethanolamine => 1-(1-Alkenyl)-sn-glycero-3-phosphoethanolamine. O-1-Alk-1-enyl-2-acyl-sn-glycero-3-phosphoethanolamine + H2O <=> 1-(1-Alkenyl)-sn-glycero-3-phosphoethanolamine + Carboxylate (R07379, EC 3.1.1.4). Catalysed by TAG lipase / steryl ester hydrolase / phospholipase A2 / LPA acyltransferase: NLK58_03270.
  1-Radyl-2-acyl-sn-glycero-3-phosphocholine => 1-Organyl-2-lyso-sn-glycero-3-phosphocholine. 1-Radyl-2-acyl-sn-glycero-3-phosphocholine + H2O <=> 1-Organyl-2-lyso-sn-glycero-3-phosphocholine + Carboxylate (R07387, EC 3.1.1.4). Catalysed by TAG lipase / steryl ester hydrolase / phospholipase A2 / LPA acyltransferase: NLK58_03270.
  Acylglycerone phosphate => O-Alkylglycerone phosphate. Acylglycerone phosphate + Long-chain alcohol <=> O-Alkylglycerone phosphate + Long-chain acid anion (R04311, EC 2.5.1.26). Catalysed by alkyldihydroxyacetonephosphate synthase: NLK58_01980.

## Other genes on the map
  NLK58_15325: phospholipase

This pathway is Ether lipid metabolism - Marinobacter metalliresistant.
KEGG pathway mmee00565
Class: Metabolism > Lipid metabolism
